Pathway: Ribosome - Anopheles nili
KEGG pathway anil03010
Organism: Anopheles nili (Eukaryotes > Animals > Insects > Diptera)
Projected from a reference pathway through KEGG orthologs, so not all of it need apply to this organism.
Only part of this genome's gene assignments is listed here.
Class: Genetic Information Processing > Translation

Genes:
* 128729355: large subunit 28S/25S ribosomal RNA [K01982]
* 128729356: large subunit 28S/25S ribosomal RNA [K01982]
* 128729357: large subunit 28S/25S ribosomal RNA [K01982]
* 128729358: large subunit 28S/25S ribosomal RNA [K01982]
* 128729359: large subunit 28S/25S ribosomal RNA [K01982]
* 128729361: large subunit 28S/25S ribosomal RNA [K01982]
* 128729362: large subunit 28S/25S ribosomal RNA [K01982]
* 128729363: large subunit 28S/25S ribosomal RNA [K01982]
* 128729364: large subunit 28S/25S ribosomal RNA [K01982]
* 128729366: large subunit 28S/25S ribosomal RNA [K01982]
* 128729367: large subunit 28S/25S ribosomal RNA [K01982]
* 128729368: large subunit 28S/25S ribosomal RNA [K01982]
* 128729369: large subunit 28S/25S ribosomal RNA [K01982]
* 128729370: large subunit 28S/25S ribosomal RNA [K01982]
* 128729371: large subunit 28S/25S ribosomal RNA [K01982]
* 128729372: large subunit 28S/25S ribosomal RNA [K01982]
* 128729373: large subunit 28S/25S ribosomal RNA [K01982]
* 128729374: large subunit 28S/25S ribosomal RNA [K01982]
* 128729375: large subunit 28S/25S ribosomal RNA [K01982]
* 128729378: large subunit 28S/25S ribosomal RNA [K01982]
* 128729379: large subunit 28S/25S ribosomal RNA [K01982]
* 128729414: large subunit 28S/25S ribosomal RNA [K01982]
* 128729415: large subunit 28S/25S ribosomal RNA [K01982]
* 128729416: large subunit 28S/25S ribosomal RNA [K01982]
* 128729417: large subunit 28S/25S ribosomal RNA [K01982]
* 128729418: large subunit 28S/25S ribosomal RNA [K01982]
* 128729428: large subunit 28S/25S ribosomal RNA [K01982]
* 128729429: large subunit 28S/25S ribosomal RNA [K01982]
* 128729430: large subunit 28S/25S ribosomal RNA [K01982]
* 128729431: large subunit 28S/25S ribosomal RNA [K01982]
* 128729432: large subunit 28S/25S ribosomal RNA [K01982]
* 128729442: large subunit 28S/25S ribosomal RNA [K01982]
* 128729443: large subunit 28S/25S ribosomal RNA [K01982]
* 128729444: large subunit 28S/25S ribosomal RNA [K01982]
* 128729445: large subunit 28S/25S ribosomal RNA [K01982]
* 128729446: large subunit 28S/25S ribosomal RNA [K01982]
* 128729467: large subunit 28S/25S ribosomal RNA [K01982]
* 128729469: large subunit 28S/25S ribosomal RNA [K01982]
* 128729470: large subunit 28S/25S ribosomal RNA [K01982]
* 128729471: large subunit 28S/25S ribosomal RNA [K01982]
* 128729472: large subunit 28S/25S ribosomal RNA [K01982]
* 128729473: large subunit 28S/25S ribosomal RNA [K01982]
* 128729474: large subunit 28S/25S ribosomal RNA [K01982]
* 128729479: large subunit 28S/25S ribosomal RNA [K01982]
* 128729480: large subunit 28S/25S ribosomal RNA [K01982]
* 128729482: large subunit 28S/25S ribosomal RNA [K01982]
* 128729483: large subunit 28S/25S ribosomal RNA [K01982]
* 128729484: large subunit 28S/25S ribosomal RNA [K01982]
* 128729490: large subunit 28S/25S ribosomal RNA [K01982]
* 128729491: large subunit 28S/25S ribosomal RNA [K01982]
* 128729492: large subunit 28S/25S ribosomal RNA [K01982]
* 128729497: large subunit 28S/25S ribosomal RNA [K01982]
* 128729498: large subunit 28S/25S ribosomal RNA [K01982]
* 128729499: large subunit 28S/25S ribosomal RNA [K01982]
* 128729500: large subunit 28S/25S ribosomal RNA [K01982]
* 128729527: large subunit 28S/25S ribosomal RNA [K01982]
* 128729528: large subunit 28S/25S ribosomal RNA [K01982]
* 128729529: large subunit 28S/25S ribosomal RNA [K01982]
* 128729530: large subunit 28S/25S ribosomal RNA [K01982]
* 128729531: large subunit 28S/25S ribosomal RNA [K01982]
* 128729532: large subunit 28S/25S ribosomal RNA [K01982]
* 128729533: large subunit 28S/25S ribosomal RNA [K01982]
* 128729536: large subunit 28S/25S ribosomal RNA [K01982]
* 128729537: large subunit 28S/25S ribosomal RNA [K01982]
* 128729538: large subunit 28S/25S ribosomal RNA [K01982]
* 128729539: large subunit 28S/25S ribosomal RNA [K01982]
* 128729540: large subunit 28S/25S ribosomal RNA [K01982]
* 128729541: large subunit 28S/25S ribosomal RNA [K01982]
* 128729542: large subunit 28S/25S ribosomal RNA [K01982]
* 128729543: large subunit 28S/25S ribosomal RNA [K01982]
* 128729544: large subunit 28S/25S ribosomal RNA [K01982]
* 128729545: large subunit 28S/25S ribosomal RNA [K01982]
* 128729547: large subunit 28S/25S ribosomal RNA [K01982]
* 128729548: large subunit 28S/25S ribosomal RNA [K01982]
* 128729549: large subunit 28S/25S ribosomal RNA [K01982]
* 128729551: large subunit 28S/25S ribosomal RNA [K01982]
* 128729552: large subunit 28S/25S ribosomal RNA [K01982]
* 128729553: large subunit 28S/25S ribosomal RNA [K01982]
* 128729554: large subunit 28S/25S ribosomal RNA [K01982]
* 128729555: large subunit 28S/25S ribosomal RNA [K01982]
* 128729556: large subunit 28S/25S ribosomal RNA [K01982]
* 128729557: large subunit 28S/25S ribosomal RNA [K01982]
* 128729559: large subunit 28S/25S ribosomal RNA [K01982]
* 128729560: large subunit 28S/25S ribosomal RNA [K01982]
* 128729561: large subunit 28S/25S ribosomal RNA [K01982]
* 128729562: large subunit 28S/25S ribosomal RNA [K01982]
* 128729563: large subunit 28S/25S ribosomal RNA [K01982]
* 128729564: large subunit 28S/25S ribosomal RNA [K01982]
* 128729565: large subunit 28S/25S ribosomal RNA [K01982]
* 128729567: large subunit 28S/25S ribosomal RNA [K01982]
* 128729568: large subunit 28S/25S ribosomal RNA [K01982]
* 128729569: large subunit 28S/25S ribosomal RNA [K01982]
* 128729571: large subunit 28S/25S ribosomal RNA [K01982]
* 128729572: large subunit 28S/25S ribosomal RNA [K01982]
* 128729612: large subunit 28S/25S ribosomal RNA [K01982]
* 128729613: large subunit 28S/25S ribosomal RNA [K01982]
* 128729614: large subunit 28S/25S ribosomal RNA [K01982]
* 128729617: large subunit 28S/25S ribosomal RNA [K01982]
* 128729618: large subunit 28S/25S ribosomal RNA [K01982]
* 128729623: large subunit 28S/25S ribosomal RNA [K01982]
* 128729629: large subunit 28S/25S ribosomal RNA [K01982]
* 128729630: large subunit 28S/25S ribosomal RNA [K01982]
* 128729632: large subunit 28S/25S ribosomal RNA [K01982]
* 128729633: large subunit 28S/25S ribosomal RNA [K01982]
* 128729634: large subunit 28S/25S ribosomal RNA [K01982]
* 128729635: large subunit 28S/25S ribosomal RNA [K01982]
* 128729636: large subunit 28S/25S ribosomal RNA [K01982]
* 128729637: large subunit 28S/25S ribosomal RNA [K01982]
* 128729642: large subunit 28S/25S ribosomal RNA [K01982]
* 128729644: large subunit 28S/25S ribosomal RNA [K01982]
* 128729646: large subunit 28S/25S ribosomal RNA [K01982]
* 128729648: large subunit 28S/25S ribosomal RNA [K01982]
* 128729649: large subunit 28S/25S ribosomal RNA [K01982]
* 128729650: large subunit 28S/25S ribosomal RNA [K01982]
* 128729651: large subunit 28S/25S ribosomal RNA [K01982]
* 128729656: large subunit 28S/25S ribosomal RNA [K01982]
* 128729658: large subunit 28S/25S ribosomal RNA [K01982]
* 128729659: large subunit 28S/25S ribosomal RNA [K01982]
* 128729660: large subunit 28S/25S ribosomal RNA [K01982]
* 128729661: large subunit 28S/25S ribosomal RNA [K01982]
* 128729669: large subunit 28S/25S ribosomal RNA [K01982]
* 128729671: large subunit 28S/25S ribosomal RNA [K01982]
* 128729672: large subunit 28S/25S ribosomal RNA [K01982]
* 128729673: large subunit 28S/25S ribosomal RNA [K01982]
* 128729682: large subunit 28S/25S ribosomal RNA [K01982]
* 128729683: large subunit 28S/25S ribosomal RNA [K01982]
* 128729684: large subunit 28S/25S ribosomal RNA [K01982]
* 128729685: large subunit 28S/25S ribosomal RNA [K01982]
* 128729686: large subunit 28S/25S ribosomal RNA [K01982]
* 128729688: large subunit 28S/25S ribosomal RNA [K01982]
* 128729689: large subunit 28S/25S ribosomal RNA [K01982]
* 128729690: large subunit 28S/25S ribosomal RNA [K01982]
* 128729691: large subunit 28S/25S ribosomal RNA [K01982]
* 128729710: large subunit 28S/25S ribosomal RNA [K01982]
* 128729711: large subunit 28S/25S ribosomal RNA [K01982]
* 128729712: large subunit 28S/25S ribosomal RNA [K01982]
* 128729713: large subunit 28S/25S ribosomal RNA [K01982]
* 128729714: large subunit 28S/25S ribosomal RNA [K01982]
* 128729716: large subunit 28S/25S ribosomal RNA [K01982]
* 128729717: large subunit 28S/25S ribosomal RNA [K01982]
* 128729718: large subunit 28S/25S ribosomal RNA [K01982]
* 128729719: large subunit 28S/25S ribosomal RNA [K01982]
* 128729720: large subunit 28S/25S ribosomal RNA [K01982]
* 128729722: large subunit 28S/25S ribosomal RNA [K01982]
* 128729723: large subunit 28S/25S ribosomal RNA [K01982]
* 128729724: large subunit 28S/25S ribosomal RNA [K01982]
* 128729729: large subunit 28S/25S ribosomal RNA [K01982]
* 128729731: large subunit 28S/25S ribosomal RNA [K01982]
* 128729733: large subunit 28S/25S ribosomal RNA [K01982]
* 128729735: large subunit 28S/25S ribosomal RNA [K01982]
* 128729738: large subunit 28S/25S ribosomal RNA [K01982]
* 128729740: large subunit 28S/25S ribosomal RNA [K01982]
* 128729741: large subunit 28S/25S ribosomal RNA [K01982]
* 128729746: large subunit 28S/25S ribosomal RNA [K01982]
* 128729747: large subunit 28S/25S ribosomal RNA [K01982]
* 128729750: large subunit 28S/25S ribosomal RNA [K01982]
* 128729752: large subunit 28S/25S ribosomal RNA [K01982]
* 128729754: large subunit 28S/25S ribosomal RNA [K01982]
* 128729756: large subunit 28S/25S ribosomal RNA [K01982]
* 128729759: large subunit 28S/25S ribosomal RNA [K01982]
* 128729762: large subunit 28S/25S ribosomal RNA [K01982]
* 128729763: large subunit 28S/25S ribosomal RNA [K01982]
* 128729764: large subunit 28S/25S ribosomal RNA [K01982]
* 128729765: large subunit 28S/25S ribosomal RNA [K01982]
* 128729766: large subunit 28S/25S ribosomal RNA [K01982]
* 128729767: large subunit 28S/25S ribosomal RNA [K01982]
* 128729769: large subunit 28S/25S ribosomal RNA [K01982]
* 128729770: large subunit 28S/25S ribosomal RNA [K01982]
* 128729771: large subunit 28S/25S ribosomal RNA [K01982]
* 128729772: large subunit 28S/25S ribosomal RNA [K01982]
* 128729773: large subunit 28S/25S ribosomal RNA [K01982]
* 128729775: large subunit 28S/25S ribosomal RNA [K01982]
* 128729776: large subunit 28S/25S ribosomal RNA [K01982]
* 128729777: large subunit 28S/25S ribosomal RNA [K01982]
* 128729778: large subunit 28S/25S ribosomal RNA [K01982]
* 128729779: large subunit 28S/25S ribosomal RNA [K01982]
* 128729781: large subunit 28S/25S ribosomal RNA [K01982]
* 128729782: large subunit 28S/25S ribosomal RNA [K01982]
* 128729783: large subunit 28S/25S ribosomal RNA [K01982]
* 128729784: large subunit 28S/25S ribosomal RNA [K01982]
* 128729785: large subunit 28S/25S ribosomal RNA [K01982]
* 128729786: large subunit 28S/25S ribosomal RNA [K01982]
* 128729787: large subunit 28S/25S ribosomal RNA [K01982]
* 128729788: large subunit 28S/25S ribosomal RNA [K01982]
* 128729789: large subunit 28S/25S ribosomal RNA [K01982]
* 128729816: large subunit 28S/25S ribosomal RNA [K01982]
* 128729818: large subunit 28S/25S ribosomal RNA [K01982]
* 128729820: large subunit 28S/25S ribosomal RNA [K01982]
* 128729823: large subunit 28S/25S ribosomal RNA [K01982]
* 128729825: large subunit 28S/25S ribosomal RNA [K01982]
* 128729827: large subunit 28S/25S ribosomal RNA [K01982]
* 128729828: large subunit 28S/25S ribosomal RNA [K01982]
* 128729832: large subunit 28S/25S ribosomal RNA [K01982]
* 128729837: large subunit 28S/25S ribosomal RNA [K01982]
* 128729838: large subunit 28S/25S ribosomal RNA [K01982]
* 128729839: large subunit 28S/25S ribosomal RNA [K01982]
* 128729840: large subunit 28S/25S ribosomal RNA [K01982]
* 128729841: large subunit 28S/25S ribosomal RNA [K01982]
* 128729842: large subunit 28S/25S ribosomal RNA [K01982]
* 128729844: large subunit 28S/25S ribosomal RNA [K01982]
* 128729845: large subunit 28S/25S ribosomal RNA [K01982]
* 128729846: large subunit 28S/25S ribosomal RNA [K01982]
* 128729847: large subunit 28S/25S ribosomal RNA [K01982]
* 128729848: large subunit 28S/25S ribosomal RNA [K01982]
* 128729849: large subunit 28S/25S ribosomal RNA [K01982]
* 128729851: large subunit 28S/25S ribosomal RNA [K01982]
* 128729852: large subunit 28S/25S ribosomal RNA [K01982]
* 128729853: large subunit 28S/25S ribosomal RNA [K01982]
* 128729854: large subunit 28S/25S ribosomal RNA [K01982]
* 128729856: large subunit 28S/25S ribosomal RNA [K01982]
* 128729857: large subunit 28S/25S ribosomal RNA [K01982]
* 128729858: large subunit 28S/25S ribosomal RNA [K01982]
* 128729859: large subunit 28S/25S ribosomal RNA [K01982]
* 128729860: large subunit 28S/25S ribosomal RNA [K01982]
* 128729861: large subunit 28S/25S ribosomal RNA [K01982]
* 128729862: large subunit 28S/25S ribosomal RNA [K01982]
* 128729863: large subunit 28S/25S ribosomal RNA [K01982]
* 128729864: large subunit 28S/25S ribosomal RNA [K01982]
* 128729897: large subunit 28S/25S ribosomal RNA [K01982]
* 128729900: large subunit 28S/25S ribosomal RNA [K01982]
* 128729903: large subunit 28S/25S ribosomal RNA [K01982]
* 128729904: large subunit 28S/25S ribosomal RNA [K01982]
* 128729905: large subunit 28S/25S ribosomal RNA [K01982]
* 128729906: large subunit 28S/25S ribosomal RNA [K01982]
* 128729907: large subunit 28S/25S ribosomal RNA [K01982]
* 128729909: large subunit 28S/25S ribosomal RNA [K01982]
* 128729910: large subunit 28S/25S ribosomal RNA [K01982]
* 128729911: large subunit 28S/25S ribosomal RNA [K01982]
* 128729912: large subunit 28S/25S ribosomal RNA [K01982]
* 128729914: large subunit 28S/25S ribosomal RNA [K01982]
* 128729915: large subunit 28S/25S ribosomal RNA [K01982]
* 128729916: large subunit 28S/25S ribosomal RNA [K01982]
* 128729917: large subunit 28S/25S ribosomal RNA [K01982]
* 128729918: large subunit 28S/25S ribosomal RNA [K01982]
* 128729919: large subunit 28S/25S ribosomal RNA [K01982]
* 128729938: large subunit 28S/25S ribosomal RNA [K01982]
* 128729939: large subunit 28S/25S ribosomal RNA [K01982]
* 128729941: large subunit 28S/25S ribosomal RNA [K01982]
* 128729942: large subunit 28S/25S ribosomal RNA [K01982]
* 128729943: large subunit 28S/25S ribosomal RNA [K01982]
* 128729944: large subunit 28S/25S ribosomal RNA [K01982]
* 128729947: large subunit 28S/25S ribosomal RNA [K01982]
* 128729948: large subunit 28S/25S ribosomal RNA [K01982]
* 128729949: large subunit 28S/25S ribosomal RNA [K01982]
* 128729950: large subunit 28S/25S ribosomal RNA [K01982]
* 128729951: large subunit 28S/25S ribosomal RNA [K01982]
* 128729952: large subunit 28S/25S ribosomal RNA [K01982]
* 128729953: large subunit 28S/25S ribosomal RNA [K01982]
* 128729954: large subunit 28S/25S ribosomal RNA [K01982]
* 128729955: large subunit 28S/25S ribosomal RNA [K01982]
* 128729956: large subunit 28S/25S ribosomal RNA [K01982]
* 128729958: large subunit 28S/25S ribosomal RNA [K01982]
* 128729959: large subunit 28S/25S ribosomal RNA [K01982]
* 128729960: large subunit 28S/25S ribosomal RNA [K01982]
* 128729962: large subunit 28S/25S ribosomal RNA [K01982]
* 128729963: large subunit 28S/25S ribosomal RNA [K01982]
* 128729964: large subunit 28S/25S ribosomal RNA [K01982]
* 128729965: large subunit 28S/25S ribosomal RNA [K01982]
* 128729966: large subunit 28S/25S ribosomal RNA [K01982]
* 128729967: large subunit 28S/25S ribosomal RNA [K01982]
* 128729968: large subunit 28S/25S ribosomal RNA [K01982]
* 128729997: large subunit 28S/25S ribosomal RNA [K01982]
* 128729998: large subunit 28S/25S ribosomal RNA [K01982]
* 128729999: large subunit 28S/25S ribosomal RNA [K01982]
* 128730000: large subunit 28S/25S ribosomal RNA [K01982]
* 128730001: large subunit 28S/25S ribosomal RNA [K01982]
* 128730002: large subunit 28S/25S ribosomal RNA [K01982]
* 128730003: large subunit 28S/25S ribosomal RNA [K01982]
* 128730004: large subunit 28S/25S ribosomal RNA [K01982]
* 128730017: large subunit 28S/25S ribosomal RNA [K01982]
* 128730018: large subunit 28S/25S ribosomal RNA [K01982]
* 128730019: large subunit 28S/25S ribosomal RNA [K01982]
* 128730020: large subunit 28S/25S ribosomal RNA [K01982]
* 128730021: large subunit 28S/25S ribosomal RNA [K01982]
* 128730023: large subunit 28S/25S ribosomal RNA [K01982]
* 128730025: large subunit 28S/25S ribosomal RNA [K01982]
* 128730026: large subunit 28S/25S ribosomal RNA [K01982]
* 128730027: large subunit 28S/25S ribosomal RNA [K01982]
* 128730028: large subunit 28S/25S ribosomal RNA [K01982]
* 128730067: large subunit 28S/25S ribosomal RNA [K01982]
* 128730068: large subunit 28S/25S ribosomal RNA [K01982]
* 128730069: large subunit 28S/25S ribosomal RNA [K01982]
* 128730070: large subunit 28S/25S ribosomal RNA [K01982]
* 128730071: large subunit 28S/25S ribosomal RNA [K01982]
* 128730072: large subunit 28S/25S ribosomal RNA [K01982]
* 128730073: large subunit 28S/25S ribosomal RNA [K01982]
* 128730076: large subunit 28S/25S ribosomal RNA [K01982]
* 128730083: large subunit 28S/25S ribosomal RNA [K01982]
* 128730084: large subunit 28S/25S ribosomal RNA [K01982]
* 128730085: large subunit 28S/25S ribosomal RNA [K01982]
* 128730087: large subunit 28S/25S ribosomal RNA [K01982]
* 128729398: 5.8S ribosomal RNA [K01986]
* 128729401: 5.8S ribosomal RNA [K01986]
* 128729402: 5.8S ribosomal RNA [K01986]
* 128729585: 5.8S ribosomal RNA [K01986]
* 128729732: 5.8S ribosomal RNA [K01986]
* 128729898: 5.8S ribosomal RNA [K01986]
* RpL10Ab (128721743): large subunit ribosomal protein L10Ae [K02865]
* 128729069: 60S ribosomal protein L10-like [K02866]
* 128730925: 60S ribosomal protein L10 [K02866]
* mRpL11 (128731739): large subunit ribosomal protein L11 [K02867]
* RpL11 (128721901): large subunit ribosomal protein L11e [K02868]
* RpL12 (128726687): large subunit ribosomal protein L12e [K02870]
* RpL13 (128721357): large subunit ribosomal protein L13e [K02873]
* mRpL14 (128727368): large subunit ribosomal protein L14 [K02874]
* RpL14 (128722488): large subunit ribosomal protein L14e [K02875]
* mRpL15 (128731863): large subunit ribosomal protein L15 [K02876]
* RpL15 (128727322): large subunit ribosomal protein L15e [K02877]
* mRpL16 (128722614): large subunit ribosomal protein L16 [K02878]
* RpL18A (128721071): large subunit ribosomal protein L18Ae [K02882]
* RpL18 (128727283): large subunit ribosomal protein L18e [K02883]
* RpL19 (128721596): large subunit ribosomal protein L19e [K02885]
* mRpL20 (128731726): large subunit ribosomal protein L20 [K02887]
* RpL21 (128722173): large subunit ribosomal protein L21e [K02889]
* 128722559: large subunit ribosomal protein L22e [K02891]
* RpL23 (128723011): large subunit ribosomal protein L23e [K02894]
* mRpL24 (128725478): large subunit ribosomal protein L24 [K02895]
* RpL26 (128721831): large subunit ribosomal protein L26e [K02898]
* RpL27A (128720394): large subunit ribosomal protein L27Ae [K02900]
* RpL27 (128721775): large subunit ribosomal protein L27e [K02901]
* mRpL28 (128722788): large subunit ribosomal protein L28 [K02902]
* mRpL3 (128728331): large subunit ribosomal protein L3 [K02906]
* RpL30 (128721851): large subunit ribosomal protein L30e [K02908]
* RpL31 (128730312): large subunit ribosomal protein L31e [K02910]
* mRpL33 (128732160): large subunit ribosomal protein L33 [K02913]
* mRpL34 (128720183): 39S ribosomal protein L34, mitochondrial [K02914]
* 128722540: large subunit ribosomal protein L34e [K02915]
* RpL35 (128730730): large subunit ribosomal protein L35e [K02918]
* RpL36 (128722149): large subunit ribosomal protein L36e [K02920]
* RpL39 (128731061): large subunit ribosomal protein L39e [K02924]
* RpL3 (128732061): large subunit ribosomal protein L3e [K02925]
* RpL40 (128725203): ubiquitin-large subunit ribosomal protein L40e [K02927]
* RpL7A (128726722): large subunit ribosomal protein L7Ae [K02936]
* RpL8 (128726911): large subunit ribosomal protein L8e [K02938]
* mRpL9 (128728871): large subunit ribosomal protein L9 [K02939]
* RpL9 (128727605): large subunit ribosomal protein L9e [K02940]
* 128720778: large subunit ribosomal protein LP0 [K02941]
* RpLP1 (128727776): large subunit ribosomal protein LP1 [K02942]
* RpLP2 (128721792): large subunit ribosomal protein LP2 [K02943]
* 128729263: small subunit ribosomal protein S10e [K02947]
* RpS11 (128723644): small subunit ribosomal protein S11e [K02949]
* RpS12 (128720872): small subunit ribosomal protein S12e [K02951]
* 128722190: 40S ribosomal protein S14a [K02955]
* 128727241: small subunit ribosomal protein S15Ae [K02957]
* RpS15 (128722083): small subunit ribosomal protein S15e [K02958]
* RpS16 (128720395): small subunit ribosomal protein S16e [K02960]
* mRpS17 (128723174): small subunit ribosomal protein S17 [K02961]
* RpS17 (128722631): small subunit ribosomal protein S17e [K02962]
* mRpS18A (128732144): small subunit ribosomal protein S18 [K02963]
* RpS18 (128720905): small subunit ribosomal protein S18e [K02964]
* RpS19a (128722208): small subunit ribosomal protein S19e [K02966]
* mRpS2 (128729441): small subunit ribosomal protein S2 [K02967]
* RpS20 (128731121): small subunit ribosomal protein S20e [K02969]
* mRpS21 (128726180): small subunit ribosomal protein S21 [K02970]
* RpS21 (128723089): small subunit ribosomal protein S21e [K02971]
* RpS24 (128727582): small subunit ribosomal protein S24e [K02974]
* RpS27A (128725476): ubiquitin-small subunit ribosomal protein S27Ae [K02977]
* RpS27 (128722501): small subunit ribosomal protein S27e [K02978]
* 128731033: small subunit ribosomal protein S28e [K02979]
* RpS29 (128731137): small subunit ribosomal protein S29e [K02980]
* RpS2 (128721582): small subunit ribosomal protein S2e [K02981]
* RpS30 (128729274): small subunit ribosomal protein S30e [K02983]
* RpS3A (128720846): small subunit ribosomal protein S3Ae [K02984]
* RpS4 (128727224): small subunit ribosomal protein S4e [K02987]
* mRpS5 (128731256): small subunit ribosomal protein S5 [K02988]
* mRpS6 (128720108): small subunit ribosomal protein S6 [K02990]
* mRpS7 (128726745): small subunit ribosomal protein S7 [K02992]
* RpS7 (128731119): small subunit ribosomal protein S7e [K02993]
* RpS8 (128721318): small subunit ribosomal protein S8e [K02995]
* mRpS9 (128724183): small subunit ribosomal protein S9 [K02996]
* RpS9 (128727455): small subunit ribosomal protein S9e [K02997]
* sta (128721886): small subunit ribosomal protein SAe [K02998]
* Rack1 (128725259): guanine nucleotide-binding protein subunit beta-2-like 1 protein [K14753]
* mRpS25 (128730832): small subunit ribosomal protein S25 [K17404]
* mRpS26 (128731961): small subunit ribosomal protein S26 [K17405]
* mRpS33 (128722147): small subunit ribosomal protein S33 [K17411]
* mRpL37 (128720253): large subunit ribosomal protein L37 [K17418]
* mRpL38 (128729299): large subunit ribosomal protein L38 [K17419]
* mRpL39 (128730191): large subunit ribosomal protein L39 [K17420]
* mRpL42 (128723042): large subunit ribosomal protein L42 [K17423]
* mRpL54 (128725865): large subunit ribosomal protein L54 [K17435]
* mRpL55 (128720448): large subunit ribosomal protein L55 [K17436]
* rrnS (73620948): mitochondrial 12S ribosomal RNA [K26191]
* rrnL (73620946): mitochondrial 16S ribosomal RNA [K26192]
